# Photosynthesis > photophosphorylation > photosystem II > photosynthetic acclimation > non-photochemical quenching (NPQ) > qH-type antenna quenching

Organism: Quercus lobata
Source: MapMan bin assignment (PLAZA 5.0)

Photosynthesis > photophosphorylation > photosystem II > photosynthetic acclimation > non-photochemical quenching (NPQ) > qH-type antenna quenching > NPQ-regulatory lipocalin (LCNP) (3):
- QL08p012107
- LOC115955192 (chloroplastic lipocalin-like)
- LOC115958413 (chloroplastic lipocalin-like)

Photosynthesis > photophosphorylation > photosystem II > photosynthetic acclimation > non-photochemical quenching (NPQ) > qH-type antenna quenching > NPQ-regulatory protein (SOQ1) (1):
LOC115979443

Photosynthesis > photophosphorylation > photosystem II > photosynthetic acclimation > non-photochemical quenching (NPQ) > qH-type antenna quenching > NPQ-regulatory protein (ROQH1) (1):
QL01p017764

Identifier: 1.1.1.5.3.2
Parent bin: Photosynthesis > photophosphorylation > photosystem II > photosynthetic acclimation > non-photochemical quenching (NPQ)
Child terms with annotated genes: Photosynthesis > photophosphorylation > photosystem II > photosynthetic acclimation > non-photochemical quenching (NPQ) > qH-type antenna quenching > NPQ-regulatory lipocalin (LCNP) (3); Photosynthesis > photophosphorylation > photosystem II > photosynthetic acclimation > non-photochemical quenching (NPQ) > qH-type antenna quenching > NPQ-regulatory protein (SOQ1) (1); Photosynthesis > photophosphorylation > photosystem II > photosynthetic acclimation > non-photochemical quenching (NPQ) > qH-type antenna quenching > NPQ-regulatory protein (ROQH1) (1)
